MapMan bin: Cell cycle organisation > germline development > male germ cell division > regulatory factor (DUO3)
Species: Magnolia biondii
Database: MapMan bin assignment (PLAZA 5.0)
Identifier: 13.7.1.3
Parent bin: Cell cycle organisation > germline development > male germ cell division

Genes assigned to this bin (1):
- MBI15_g03194_MAGBIO
